Organism: Meiothermus ruber DSM 1279. Proteins placed by automatic annotation (unreviewed entries).

Member: phenylacetate--CoA ligase (EC 6.2.1.30). Genes: Mrub_1321 (A0A806CMK6)
  2-phenylacetate + ATP + CoA = phenylacetyl-CoA + AMP + diphosphate [RHEA:20956]

Pathway: phenylacetate degradation (aromatic compound metabolism) in Meiothermus ruber DSM 1279.
